UDP-alpha-D-glucuronate biosynthesis in Cognatundibacterium oligocarboniphilum

Class: Nucleotide-sugar biosynthesis. Proteins placed by automatic annotation (unreviewed entries).

Sub-pathway: UDP-alpha-D-glucuronate from UDP-alpha-D-glucose
Step 1 of 1: UDP-glucose 6-dehydrogenase (EC 1.1.1.22). Genes: HV832_05680 (A0A850QDL6)
  UDP-alpha-D-glucose + 2 NAD(+) + H2O = UDP-alpha-D-glucuronate + 2 NADH + 3 H(+) [RHEA:23596]
